Organism: Mycobacterium syngnathidarum. Proteins placed by automatic annotation (unreviewed entries).

Member: 3-hydroxyisobutyrate dehydrogenase (EC 1.1.1.31). Genes: BKG61_07440 (A0A1S1KHX1)
  3-hydroxy-2-methylpropanoate + NAD(+) = 2-methyl-3-oxopropanoate + NADH + H(+) [RHEA:17681]

Pathway: L-valine degradation (amino-acid degradation) in Mycobacterium syngnathidarum.
